AMP biosynthesis via salvage pathway in Streptomyces zinciresistens K42

Class: Purine metabolism. Proteins placed by automatic annotation (unreviewed entries).

Sub-pathway: AMP from ADP
Step 1 of 1: adenylate kinase (EC 2.7.4.3). Genes: adk (SZN_12353, G2GAE8)
  AMP + ATP = 2 ADP [RHEA:12973]

Sub-pathway: AMP from adenine
Step 1 of 1: adenine phosphoribosyltransferase (EC 2.4.2.7). Genes: apt (SZN_03527, G2G5F2)
  AMP + diphosphate = 5-phospho-alpha-D-ribose 1-diphosphate + adenine [RHEA:16609]
